Pathway: Ribosome biogenesis in eukaryotes - Halanaeroarchaeum sp. HSR-CO
KEGG pathway hahs03008
Organism: Halanaeroarchaeum sp. HSR-CO (Prokaryotes > Archaea > Methanobacteriota > Halanaeroarchaeum)
Derived from the reference map by orthology, which does not show that the pathway is active here.
Class: Genetic Information Processing > Translation

## Genes
  tIF6 (HSRCO_2810): translation initiation factor 6 [K03264]
  pop5 (HSRCO_2095): RNase P\/RNase MRP subunit POP5 [K03537; EC 3.1.26.5]
  pop4 (HSRCO_2390): RNase P\/RNase MRP subunit p29 [K03538; EC 3.1.26.5]
  rpp1 (HSRCO_2097): RNase P\/RNase MRP subunit p30 [K03539; EC 3.1.26.5]
  nog1 (HSRCO_0600): nucleolar GTP-binding protein [K06943]
  rio1-2 (HSRCO_2705): Serine\/threonine protein kinase involved in cellcycle control [K07178; EC 2.7.11.1]
  rio2 (HSRCO_0864): RIO-like serine\/threonine protein kinase fused to N-terminal HTH domain [K07179; EC 2.7.11.1]
  nmd3 (HSRCO_2786): 60S ribosomal export protein NMD3 [K07562]
  nop10 (HSRCO_1186): H/ACA ribonucleoprotein complex subunit 3 [K11130]
  sik1 (HSRCO_2079): nucleolar protein 56 [K14564]
  sdo1 (HSRCO_2093): ribosome maturation protein SDO1 [K14574]
  fap7 (HSRCO_1796): Broad-specificity NMP kinase [K18532; EC 2.7.4.3]
